Murein Biosynthesis in Mycobacterium sinense E1572
Subsystem of EMBL GEMs Mycobacterium sinense E1572, a genome-scale metabolic model of Mycobacterium sinense E1572. It holds 3 reactions and 3 genes.
The model file names no subsystems; reactions are grouped by the subsystem or pathway that their identifiers have in BiGG, VMH, KEGG or MetaCyc, so a group may be only a fragment of its pathway.

1. Murein D,D-carboxypeptidase (murein5p3p) (periplasm), EC 3.4.16.4
   H2O + Two linked disacharide pentapeptide and tripeptide murein units (uncrosslinked, middle of chain) -> D-Alanine + Two linked disacharide tetrapeptide and tripeptide murein units (uncrosslinked, middle of chain)  (periplasm)
   Genes: WP_064924446.1

2. Murein polymerizing transglycosylase
   2 Undecaprenyl-diphospho-N-acetylmuramoyl-(N-acetylglucosamine)-L-ala-D-glu-meso-2,6-diaminopimeloyl-D-ala-D-ala [cytosol] -> 2 H+ [cytosol] + 2 Undecaprenyl diphosphate [cytosol] + Two linked disacharide pentapeptide murein units (uncrosslinked, middle of chain) [periplasm]
   Genes: WP_064921224.1

3. Murein crosslinking transpeptidase 1B:(A2pm->A2pm) (periplasm)
   Two linked disacharide pentapeptide murein units (uncrosslinked, middle of chain) -> D-Alanyl-D-alanine + Two disacharide linked murein units, pentapeptide corsslinked tripeptide (A2pm->A2pm) (middle of chain)  (periplasm)
   Genes: WP_064921861.1

Genes: WP_064921861.1, WP_064924446.1, WP_064921224.1